Biosynthesis of steroids in Chaetoceros neogracilis
Subsystem of Chaetoceros_gracilis_photo (zimmermann-kogadeeva-group/Practical_Metabolic_modelling), a genome-scale metabolic model of Chaetoceros neogracilis. It holds 13 reactions and 6 genes.
The model file names no subsystems; reactions are grouped by the subsystem or pathway that their identifiers have in BiGG, VMH, KEGG or MetaCyc, so a group may be only a fragment of its pathway.

reaction | equation | compartment | EC | gene rule | PMID
cycloeucalenol cycloisomerase | Cycloeucalenol <=> Obtusifoliol | cytosol | - | - | -
obtusifoliolNADPH_oxygen oxidoreductase 14_methyl cleaving | Obtusifoliol + 3 Oxygen + 3 NADPH + 2 H+ => 4alpha-Methyl-5alpha-ergosta-8,14,24(28)-trien-3beta-ol + Formate + 3 NADP+ + 4 H2O | cytosol | 1.14.13.70 | g3728_t1 | -
4alpha_methylzymosterol demethylase | 4alpha Methylzymosterol + NADPH + 2 Oxygen + 2 H+ <=> Zymosterol + Formate + NADP+ + 2 H2O | cytosol | - | - | -
lanosterolNADPH_oxygen oxidoreductase 14_methyl cleaving | Lanosterol + 3 Oxygen + 3 NADPH + 2 H+ <=> 4,4 Dimethyl 5alpha cholesta 8,14,24 trien 3beta ol + Formate + 3 NADP+ + 4 H2O | cytosol | - | g3537_t1 or g3625_t1 | -
C 14 sterol reductase | 4,4 Dimethyl 5alpha cholesta 8,14,24 trien 3beta ol + H+ + NADPH <=> 4,4 dimethyl 5alpha cholesta 8,24 dien 3beta ol + NADP+ | cytosol | - | - | -
4alpha-methyl-5alpha-ergosta-8,14,24(28)-trien-3beta-ol reductase | H+ + 4alpha-Methyl-5alpha-ergosta-8,14,24(28)-trien-3beta-ol + NADPH <=> 4alpha-Methylfecosterol + NADP+ | cytosol | 1.3.1.70 | g100_t1 | -
squalene monooxygenase | Squalene + NADPH + Oxygen + H+ <=> (S)-Squalene-2,3-epoxide + NADP+ + H2O | cytosol | 1.14.13.132, 1.14.14.17, 1.14.99.7 | g7654_t1 | -
cycloartenol synthase | (S)-Squalene-2,3-epoxide <=> Cycloartenol | cytosol | 5.4.99.8 | - | -
cycloartenol 24_C_methyltransferase | Cycloartenol + S-Adenosyl-L-methionine <=> 24-Methylenecycloartanol + S-Adenosyl-L-homocysteine + H+ | cytosol | 2.1.1.142, 2.1.1.41 | g8048_t1 | -
lanosterol synthase | (S)-Squalene-2,3-epoxide <=> Lanosterol | cytosol | - | - | -
geranylgeranyl diphosphate reductase | Geranylgeranyl diphosphate + 3 H+ + 3 NADPH <=> 3 NADP+ + Phytyl diphosphate | cytosol | 1.3.1.83 | - | -
RXN66-313-CPD-4577/NADP//CPD-4578/CARBON-DIOXIDE/NADPH.45. | 4alpha Methylzymosterol 4 carboxylate + NADP+ <=> 3 Keto 4 methylzymosterol + CO2 + NADPH | cytosol | 1.1.1.170 | - | -
4alpha_methylzymosterol reductase | 3 Keto 4 methylzymosterol + NADP+ + 2 H2O <=> 4alpha Methylzymosterol + NADPH + H+ + Oxygen | cytosol | - | - | -

Genes: g8048_t1, g3728_t1, g7654_t1, g3537_t1, g3625_t1, g100_t1